A KEGG organism pathway
Organism: Hirundo rustica (Barn swallow) (Eukaryotes > Animals > Birds > Passeriformes)
Projected from a reference pathway through KEGG orthologs, so not all of it need apply to this organism.

Interactions and regulation (reference wiring, genes placed by orthology)
- Key: -> activation, -| inhibition, => induced expression, =| repressed expression, --- binding, -+- dissociation, ..> indirect effect, -/- lost interaction, ... state change.
- COL1A2 group (COL1A2, COL2A1, COL4A4, COL4A3, COL4A5, COL4A6, COL4A2, COL4A1, COL6A2, COL6A1, COL6A3, COL9A2, COL9A1, COL9A3) -> the complex of ITGB1 + ITGA1
- LAMC1 group (LAMC1, LAMB1, LAMA1, LAMA2, LAMA3, LAMA5, LAMA4, LAMB3, LAMB4, LAMC2, LAMC3, 120758180 [LAMB2]) -> the complex of ITGB1 + ITGA1
- COL1A2 group -> the complex of ITGA2 + ITGB1
- LAMC1 group -> the complex of ITGA2 + ITGB1
- FN1 -> the complex of ITGA8 + ITGB1
- VTN -> the complex of ITGA8 + ITGB1
- TNR/TNC/120764783 [TN] -> the complex of ITGA8 + ITGB1
- the complex of NPNT + FREM2/FREM1 + FRAS1 -> the complex of ITGA8 + ITGB1
- VTN -> the complex of ITGAV + ITGB3
- FN1 -> the complex of ITGAV + ITGB3
- VWF -> the complex of ITGAV + ITGB3
- SPP1 -> the complex of ITGAV + ITGB3
- IBSP -> the complex of ITGAV + ITGB3
- 120753229 [DMP1] -> the complex of ITGAV + ITGB3
- MEPE -> the complex of ITGAV + ITGB3
- COL1A2 group -> CD44
- CD44 is linked to Hyaluronic acid via Hyaluronic acid
- FN1 -> CD44
- LAMC1 group -> CD44
- COL1A2 group -> SDC1/SDC4
- FN1 -> SDC1/SDC4
- CHAD -> the complex of ITGA2 + ITGB1
- LAMC1 group -> the complex of ITGA3 + ITGB1
- RELN -> the complex of ITGA3 + ITGB1
- THBS1 group (THBS1, THBS2, COMP, THBS3, THBS4) -> the complex of ITGA3 + ITGB1
- COL1A2 group -> the complex of ITGA3 + ITGB1
- TNR/TNC/120764783 [TN] -> the complex of ITGA9 + ITGB1
- SPP1 -> the complex of ITGA9 + ITGB1
- COL1A2 group -> the complex of ITGA9 + ITGB1
- LAMC1 group -> the complex of ITGA9 + ITGB1
- TNR/TNC/120764783 [TN] -> the complex of ITGAV + ITGB3
- THBS1 group -> the complex of ITGAV + ITGB3
- VTN -> the complex of ITGA2B + ITGB3
- FN1 -> the complex of ITGA2B + ITGB3
- VWF -> the complex of ITGA2B + ITGB3
- THBS1 group -> the complex of ITGA2B + ITGB3
- THBS1 group -> SDC1/SDC4
- TNR/TNC/120764783 [TN] -> SDC1/SDC4
- LAMC1 group -> SV2B/SV2A/SV2C
- FN1 -> the complex of ITGA3 + ITGB1
- FN1 -> the complex of ITGA4 + ITGB1
- SPP1 -> the complex of ITGA4 + ITGB1
- COL1A2 group -> ITGB1
- COL1A2 group -> the complex of ITGA11 + ITGB1
- FN1 -> the complex of ITGAV + ITGB1
- VTN -> the complex of ITGAV + ITGB5
- IBSP -> the complex of ITGAV + ITGB5
- SPP1 -> the complex of ITGAV + ITGB5
- FN1 -> the complex of ITGB6 + ITGAV
- THBS1 group -> CD36
- VWF -> the complex of GP9 + GP1BB + GP1BA + GP5
- FN1 -> ITGB1
- LAMC1 group -> the complex of ITGA6 + ITGB1
- SPP1 -> the complex of ITGAV + ITGB1
- VTN -> the complex of ITGAV + ITGB1
- TNR/TNC/120764783 [TN] -> the complex of ITGB6 + ITGAV
- COL1A2 group -> the complex of ITGB8 + ITGAV
- FN1 -> the complex of ITGB8 + ITGAV
- LAMC1 group -> the complex of ITGB8 + ITGAV
- LAMC1 group -> DAG1
- AGRN -> DAG1
- HSPG2 -> DAG1
- THBS1 group -> CD47
- LAMC1 group -> the complex of ITGA7 + ITGB1
- FN1 -> ITGA4
- VTN -> the complex of ITGB8 + ITGAV
- LAMC1 group -> the complex of ITGB4 + ITGA6
- HMMR is linked to Hyaluronic acid via Hyaluronic acid

Genes
- VWF (120752433): von Willebrand factor [K03900]
- THBS2 (120750745): thrombospondin-2 [K04659]
- COMP (120763296): cartilage oligomeric matrix protein [K04659]
- THBS3 (120764283): thrombospondin-3 [K04659]
- THBS4 (120765191): thrombospondin-4 [K04659]
- LAMC1 (120756344): laminin, gamma 1 [K05635]
- LAMB1 (120751482): laminin, beta 1 [K05636]
- LAMA1 (120749615): laminin subunit alpha-1 isoform X1 [K05637]
- LAMA2 (120751179): laminin subunit alpha-2 isoform X1 [K05637]
- FN1 (120755371): fibronectin isoform X1 [K05717]
- ITGB1 (120749084): integrin beta-1 isoform X1 [K05719]
- COL1A2 (120762707): collagen alpha-2(I) chain [K06236]
- COL4A4 (120757321): collagen alpha-4(IV) chain isoform X3 [K06237]
- COL4A3 (120757322): collagen alpha-3(IV) chain [K06237]
- COL4A5 (120761951): collagen alpha-5(IV) chain [K06237]
- COL4A6 (120761953): collagen alpha-6(IV) chain isoform X1 [K06237]
- COL4A2 (120764857): collagen alpha-2(IV) chain [K06237]
- COL4A1 (120764865): collagen alpha-1(IV) chain [K06237]
- COL6A2 (120754998): collagen alpha-2(VI) chain isoform X1 [K06238]
- COL6A1 (120755061): collagen alpha-1(VI) chain [K06238]
- COL6A3 (120755124): collagen alpha-3(VI) chain isoform X1 [K06238]
- LAMA3 (120757457): laminin, alpha 3/5 [K06240]
- LAMA5 (120759952): laminin, alpha 3/5 [K06240]
- LAMA4 (120749909): laminin, alpha 4 [K06241]
- 120758180: LOW QUALITY PROTEIN: laminin subunit beta-2-like [K06243]
- LAMB3 (120762820): laminin, beta 3 [K06244]
- LAMB4 (120751483): laminin, beta 4 [K06245]
- LAMC2 (120756695): laminin, gamma 2 [K06246]
- LAMC3 (120761703): laminin, gamma 3 [K06247]
- CHAD (120760911): chondroadherin [K06248]
- RELN (120751478): reelin [K06249; EC 3.4.21.-]
- SPP1 (120752913): secreted phosphoprotein 1 [K06250]
- VTN (120761301): vitronectin [K06251]
- TNR (120756883): tenascin-R isoform X1 [K06252]
- TNC (120761825): tenascin isoform X2 [K06252]
- 120764783: tenascin-X-like isoform X3 [K06252]
- IBSP (120753278): integrin binding sialoprotein [K06253]
- AGRN (120762248): agrin [K06254]
- HSPG2 (120762210): basement membrane-specific heparan sulfate proteoglycan core protein isoform X2 [K06255]
- CD44 (120754704): CD44 antigen isoform X1 [K06256]
- SDC1 (120751108): syndecan-1 [K06257]
- SV2B (120758916): MFS transporter, VNT family, synaptic vesicle glycoprotein 2 [K06258]
- SV2A (120764357): MFS transporter, VNT family, synaptic vesicle glycoprotein 2 [K06258]
- SV2C (120765525): MFS transporter, VNT family, synaptic vesicle glycoprotein 2 [K06258]
- CD36 (120751422): platelet glycoprotein 4 [K06259]
- GP5 (120757276): platelet glycoprotein V isoform X1 [K06260]
- GP1BA (120763481): platelet glycoprotein Ib alpha chain [K06261]
- GP1BB (120760355): platelet glycoprotein Ib beta chain [K06262]
- GP9 (120758428): platelet glycoprotein IX [K06263]
- DAG1 (120758237): dystroglycan 1 [K06265]
- CD47 (120748537): leukocyte surface antigen CD47 isoform X1 [K06266]
- HMMR (120759190): hyaluronan mediated motility receptor [K06267]
- ITGA2B (120763589): integrin alpha-IIb [K06476]
- ITGA1 (120765242): integrin alpha-1 [K06480]
- ITGA2 (120765354): integrin alpha-2 [K06481]
- ITGA3 (120748082): LOW QUALITY PROTEIN: integrin alpha-3 [K06482]
- ITGA4 (120754962): integrin alpha-4 [K06483]
- ITGA6 (120754919): integrin alpha-6 isoform X1 [K06485]
- ITGAV (120754943): integrin alpha-V [K06487]
- ITGB3 (120763837): integrin beta-3 isoform X1 [K06493]
- ITGB4 (120760928): integrin beta-4 isoform X1 [K06525]
- ITGA7 (120764404): integrin alpha-7 isoform X2 [K06583]
- ITGA8 (120759826): integrin alpha-8 [K06584]
- ITGA9 (120748889): integrin alpha-9 isoform X1 [K06585]
- ITGA11 (120758953): integrin alpha-11 [K06587]
- ITGB5 (120755010): integrin beta-5 [K06588]
- ITGB6 (120754992): integrin beta-6 [K06589]
- ITGB8 (120751760): integrin beta-8 [K06591]
- NPNT (120753254): nephronectin [K06824]
- COL9A2 (120747997): collagen alpha-2(IX) chain [K08131]
- COL9A1 (120750195): collagen alpha-1(IX) chain isoform X2 [K08131]
- COL9A3 (120760260): collagen alpha-3(IX) chain [K08131]
- SDC4 (120760227): syndecan-4 isoform X1 [K16338]
- THBS1 (120754021): thrombospondin-1 [K16857]
- COL2A1 (120764383): collagen alpha-1(II) chain [K19719]
- 120753229: dentin matrix acidic phosphoprotein 1 [K23328]
- FRAS1 (120753320): extracelluar matrix protein FRAS1 [K23379]
- FREM2 (120749324): FRAS1-related extracelluar matrix protein 1/2 [K23380]
- FREM1 (120765706): FRAS1-related extracelluar matrix protein 1/2 [K23380]
- MEPE (120753497): matrix extracellular phosphoglycoprotein [K26442]

The pathway described above: ECM-receptor interaction - Hirundo rustica (Barn swallow)
KEGG pathway hrt04512
Class: Environmental Information Processing > Signaling molecules and interaction

The extracellular matrix (ECM) consists of a complex mixture of structural and functional macromolecules and serves an important role in tissue and organ morphogenesis and in the maintenance of cell and tissue structure and function. Specific interactions between cells and the ECM are mediated by transmembrane molecules, mainly integrins and perhaps also proteoglycans, CD36, or other cell-surface-associated components. These interactions lead to a direct or indirect control of cellular activities such as adhesion, migration, differentiation, proliferation, and apoptosis. In addition, integrins function as mechanoreceptors and provide a force-transmitting physical link between the ECM and the cytoskeleton. Integrins are a family of glycosylated, heterodimeric transmembrane adhesion receptors that consist of noncovalently bound alpha- and beta-subunits.
